Organism: Homo sapiens
Modification: phosphorylation
Evidence: text mining, prediction, high-throughput screens or automatic expansion of pathway diagrams; not curated as such by hand; the effect may be indirect

Proteins and sites reported downstream:
- GSK3B: Ser9 [REACH; PMID 33680959]

Upstream protein: WTAP
Protein name: Pre-mRNA-splicing regulator WTAP